# Vesicle trafficking > post-Golgi trafficking > clathrin coated vesicle (CCV) machinery > CCV accessory factor activities > adaptor protein (ECA1/2)

Organism: Triticum aestivum
Source: MapMan bin assignment (PLAZA 5.0)

Genes assigned to this bin (15):
LOC123061805 LOC123065956 LOC123078908 LOC123132537 LOC123134153 LOC123136608 LOC123143454 LOC123144120 LOC123148190 LOC123149316 LOC123155479 LOC123165212 LOC123170114 LOC123182889 TraesCS3B03G0754600

Identifier: 22.3.1.8.2
Parent bin: Vesicle trafficking > post-Golgi trafficking > clathrin coated vesicle (CCV) machinery > CCV accessory factor activities
